EMBL GEMs Oceanospirillum linum ATCC 11336: 4 hydroxyphenylacetate catabolism
Organism: Oceanospirillum linum ATCC 11336
6 reactions and 6 genes.
The model file names no subsystems; reactions are grouped by the subsystem or pathway that their identifiers have in BiGG, VMH, KEGG or MetaCyc, so a group may be only a fragment of its pathway.

1. 3 4 dihydroxyphenylacetate 2 3 dioxygenase, EC 1.13.11.15
   O2 + 3-4-Dihydroxyphenylacetate => H+ + 2-Hydroxy-5-carboxymethylmuconate-Semialdehyde  (cytosol)
   Genes: WP_077242604.1

2. 4 carboxy 2 hydroxymuconate 6 semialdehyde dehydrogenase, EC 1.2.1.60
   H2O + NAD+ + 2-Hydroxy-5-carboxymethylmuconate-Semialdehyde => 2 H+ + NADH + 5-Carboxymethyl-2-hydroxymuconate  (cytosol)
   Genes: WP_077242594.1

3. 5 carboxymethyl 2 hydroxymuconate delta isomerase, EC 5.3.3.10
   5-Carboxymethyl-2-hydroxymuconate => 5-Carboxy-2-oxohept-3-enedioate  (cytosol)
   Genes: WP_077242593.1

4. 5 carboxy 2 oxohept 3 enedioate decarboxylation
   H+ + 5-Carboxy-2-oxohept-3-enedioate => CO2 + 2-Hydroxyhepta-2-4-dienedioate  (cytosol)
   Genes: WP_077242595.1

5. 2hh24dd hydratase
   H2O + 2-Hydroxyhepta-2-4-dienedioate => 4-Hydroxy-2-ketopimelate  (cytosol)
   Genes: WP_077242597.1

6. 4h2kpi Lyase, EC 4.1.2.52
   4-Hydroxy-2-ketopimelate => Pyruvate + Succinic semialdehyde  (cytosol)
   Genes: WP_077242598.1